Pathway: Butanoate metabolism - Enterococcus mundtii
KEGG pathway emu00650
Organism: Enterococcus mundtii (Prokaryotes > Bacteria > Bacilli > Enterococcus)
Genes are placed on KEGG's reference pathway by orthology. The organism may not use every step.
Class: Metabolism > Carbohydrate metabolism

[Reactions]
Acetyl-CoA <=> Acetoacetyl-CoA. 2 Acetyl-CoA <=> CoA + Acetoacetyl-CoA (R00238, EC 2.3.1.9). Catalysed by acetyl-CoA C-acetyltransferase: EMQU_1045.
Acetoacetyl-CoA + Acetyl-CoA => (S)-3-Hydroxy-3-methylglutaryl-CoA. (S)-3-Hydroxy-3-methylglutaryl-CoA + CoA <=> Acetyl-CoA + H2O + Acetoacetyl-CoA (R01978, EC 2.3.3.10). Catalysed by hydroxymethylglutaryl-CoA synthase: EMQU_1043.
Succinate semialdehyde => Succinate. Succinate semialdehyde + NAD+ + H2O <=> Succinate + NADH + H+ (R00713, EC 1.2.1.16). Catalysed by succinate-semialdehyde dehydrogenase / glutarate-semialdehyde dehydrogenase: EMQU_0262.
Succinate semialdehyde => Succinate. Succinate semialdehyde + NADP+ + H2O <=> Succinate + NADPH + H+ (R00714, EC 1.2.1.16, 1.2.1.79). Catalysed by succinate-semialdehyde dehydrogenase / glutarate-semialdehyde dehydrogenase: EMQU_0262.
Pyruvate => Acetyl-CoA. Acetyl-CoA + Formate <=> CoA + Pyruvate (R00212, EC 2.3.1.54). Catalysed by formate C-acetyltransferase: EMQU_1120.
Pyruvate => (S)-2-Acetolactate. (S)-2-Acetolactate + CO2 <=> 2 Pyruvate (R00226, EC 2.2.1.6). Catalysed by acetolactate synthase I/II/III large subunit: alsS (EMQU_1811).
(S)-2-Acetolactate => (R)-Acetoin. (S)-2-Acetolactate <=> (R)-Acetoin + CO2 (R02948, EC 4.1.1.5). Catalysed by acetolactate decarboxylase: alsD (EMQU_1801).
Pyruvate => Acetyl-CoA. 2 Reduced ferredoxin + Acetyl-CoA + CO2 + 2 H+ <=> 2 Oxidized ferredoxin + Pyruvate + CoA (R01196, EC 1.2.7.1). Catalysed by pyruvate-ferredoxin/flavodoxin oxidoreductase: nifJ (EMQU_1629).
Butanal => Butanoyl-CoA. Butanal + CoA + NAD+ <=> Butanoyl-CoA + NADH + H+ (R01172, EC 1.2.1.10). Catalysed by acetaldehyde dehydrogenase (acetylating): EMQU_2205; acetaldehyde dehydrogenase / alcohol dehydrogenase: EMQU_0224.
(R)-3-Hydroxybutanoyl-CoA <=> Crotonoyl-CoA. (R)-3-Hydroxybutanoyl-CoA <=> Crotonoyl-CoA + H2O (R03027, EC 4.2.1.55). Catalysed by 3-hydroxybutyryl-CoA dehydratase: EMQU_1553.
Glutaconyl-1-CoA => Crotonoyl-CoA. Glutaconyl-1-CoA <=> Crotonoyl-CoA + CO2 (R03028, EC 1.3.8.6, 7.2.4.5). Catalysed by carboxybiotin decarboxylase: gcdB (EMQU_1788); glutaconyl-CoA/methylmalonyl-CoA decarboxylase subunit gamma: EMQU_1789.
